EMBL GEMs Halobacillus karajensis DSM 14948: Nitrogen metabolism
Organism: Halobacillus karajensis DSM 14948
4 reactions and 2 genes.
The model file names no subsystems; reactions are grouped by the subsystem or pathway that their identifiers have in BiGG, VMH, KEGG or MetaCyc, so a group may be only a fragment of its pathway.

1. Allantoinase (ALLTN), EC 3.5.2.5
   Allantoin + H2O -> Allantoate + H+  (cytosol)
   Genes: WP_035509387.1

2. Nitric oxide dioxygenase (NODOx), EC 1.14.12.17
   NADH + 2 Nitric oxide + 2 O2 -> H+ + NAD+ + 2 Nitrate  (cytosol)
   Genes: WP_035507311.1

3. Nitric oxide dioxygenase (NODOy), EC 1.14.12.17
   NADPH + 2 Nitric oxide + 2 O2 -> H+ + NADP+ + 2 Nitrate  (cytosol)
   Genes: WP_035507311.1

4. Oxamate transcarbamoylase (OXAMTC), EC 2.1.3.5
   Oxalureate + Phosphate -> Carbamoyl phosphate + Oxamate  (cytosol)